EMBL GEMs Lacinutrix mariniflava AKS432: Valine, leucine and isoleucine degradation
Organism: Lacinutrix mariniflava AKS432
4 reactions and 2 genes.
The model file names no subsystems; reactions are grouped by the subsystem or pathway that their identifiers have in BiGG, VMH, KEGG or MetaCyc, so a group may be only a fragment of its pathway.

reaction | equation | compartment | EC | gene rule | PMID
ECOAH12: 3-hydroxyacyl-CoA dehydratase (3-hydroxyisobutyryl-CoA) (mitochondria) | H2O + 2-Methylprop-2-enoyl-CoA -> (S)-3-Hydroxyisobutyryl-CoA | cytosol | 4.2.1.17 | - | -
ECOAH9ir: 2 Methylprop 2 enoyl CoA  2 Methylbut 2 enoyl CoA | H2O + Trans-2-Methylbut-2-enoyl-CoA <-> (S)-3-Hydroxy-2-methylbutyryl-CoA | cytosol | 4.2.1.17 | - | -
HACD9: 3 hydroxyacyl CoA dehydrogenase  2 Methylacetoacetyl CoA | NAD+ + (S)-3-Hydroxy-2-methylbutyryl-CoA <-> H+ + NADH + 2-Methyl-3-acetoacetyl-CoA | cytosol | 1.1.1.35 | WP_055448419.1 | -
MACCOAT: 2-Methylacetyl-CoA thiolase | CoA + 2-Methyl-3-acetoacetyl-CoA -> Acetyl-CoA + Propanoyl-CoA | cytosol | 2.3.1.9 | WP_055448418.1 | -